# Shigella sonnei 1205.3131

Carbohydrate-active enzymes of this genome, by CAZy family (locus or protein name [GenBank protein]).
Taxonomy ID: 624
Lineage: cellular organisms; Bacteria; Pseudomonadati; Pseudomonadota; Gammaproteobacteria; Enterobacterales; Enterobacteriaceae; Shigella
Glycoside Hydrolases (GH) in 39 proteins; GlycosylTransferases (GT) in 34 proteins; Carbohydrate Esterases (CE) in 3 proteins; Carbohydrate-Binding Modules (CBM) in 8 proteins

GH1
  G6O63_10610 [QJY15978.1]
  G6O63_23455 (fragment) [QJY18376.1]
  G6O63_17790 [QJY17070.1]
  G6O63_18805 [QJY17239.1]
GH2
  G6O63_10310 (UidA) [QJY15928.1]
  G6O63_03715 [QJY14863.1]
GH3
  G6O63_08025 (NagZ) [QJY15568.1]
  G6O63_14220 (BglX) [QJY16501.1]
GH4
  G6O63_09670 [QJY15823.1]
  G6O63_00805 (MelA) [QJY14408.1]
GH8
  G6O63_23135 (BcsZ) [QJY17932.1]
GH13
  G6O63_01475 (TreC) [QJY14514.1]
  G6O63_13140 (AmyA) [QJY16339.1]
GH23
  G6O63_19815 (MltC) [QJY17392.1]
  G6O63_16630 (MltF) [QJY16903.1]
  G6O63_08355 (EmtA) [QJY15621.1]
  G6O63_02125 (SltY) [QJY14611.1]
GH23+CBM50+CBM50
  G6O63_03335 (MltD) [QJY14803.1]
GH24
  G6O63_17395 [QJY17012.1]
  G6O63_05955 [QJY15225.1]
  G6O63_15535 [QJY16719.1]
  G6O63_12530 [QJY16241.1]
GH25
  G6O63_14015 [QJY16474.1]
GH31
  G6O63_06325 [QJY15288.1]
GH37
  G6O63_21540 (TreF) [QJY17680.1]
GH63
  G6O63_19185 (YgjK) [QJY17298.1]
GH65
  G6O63_11880 (YcjT) [QJY16142.1]
GH73
  G6O63_07900 (FlgJ) [QJY15544.1]
GH77
  G6O63_21440 (MalQ) [QJY17668.1]
GH102
  G6O63_18360 (MltA) [QJY17166.1]
GH103
  G6O63_17715 (MltB) [QJY17057.1]
GH186
  G6O63_07700 (MdoG) [QJY15512.1]
  G6O63_11310 [QJY16064.1]
GHnc
  G6O63_24795 [QJY18405.1]
  G6O63_17495 [QJY17020.1]
  G6O63_07975 (YceG) [QJY15559.1]
GT2
  G6O63_13785 (WcaE) [QJY16436.1]
  G6O63_14885 (ArnC) [QJY16608.1]
  G6O63_22725 [QJY17862.1]
  G6O63_13805 (WcaA) [QJY16440.1]
  G6O63_22690 [QJY17855.1]
  G6O63_23125 (BcsA) [QJY17930.1]
  G6O63_07705 (MdoH) [QJY15513.1]
GT4
  G6O63_13760 (WcaI) [QJY16431.1]
  G6O63_22660 [QJY17849.1]
GT5
  G6O63_22090 (GlgA) [QJY17758.1]
GT8
  G6O63_22685 [QJY17854.1]
  G6O63_22670 (WaaO) [QJY17851.1]
  G6O63_22675 [QJY17852.1]
GT9
  G6O63_22700 (RfaC) [QJY17857.1]
  G6O63_22655 (RfaQ) [QJY17848.1]
  G6O63_22705 (RfaF) [QJY17858.1]
GT19
  G6O63_03180 (LpxB) [QJY14779.1]
GT20
  G6O63_08555 (OtsA) [QJY15651.1]
GT26
  G6O63_23740 (RffM) [QJY18025.1]
GT28
  G6O63_02680 (MurG) [QJY14696.1]
GT30
  G6O63_22650 (WaaA) [QJY17847.1]
GT35
  G6O63_22085 (GlgP) [QJY17757.1]
  G6O63_21445 (MalP) [QJY17669.1]
GT51
  G6O63_02995 (MrcB) [QJY14747.1]
  G6O63_20460 (MtgA) [QJY17498.1]
  G6O63_16425 (PbpC) [QJY16869.1]
  G6O63_21330 (MrcA) [QJY17650.1]
GT56
  G6O63_23730 (RffT) [QJY18023.1]
GT83
  G6O63_14900 (ArnT) [QJY16611.1]
GT119
  G6O63_05170 (MrdB) [QJY15103.1]
  G6O63_02675 (FtsW) [QJY14695.1]
GT120
  G6O63_23735 (WzyE) [QJY18024.1]
GT121
  G6O63_22695 [QJY17856.1]
GTnc
  G6O63_13795 (WcaC) [QJY16438.1]
CE8
  G6O63_06030 [QJY15236.1]
CE9
  G6O63_05370 (NagA) [QJY15134.1]
CE11
  G6O63_02710 (LpxC) [QJY14702.1]
CBM34+GH13
  G6O63_04110 (MalZ) [QJY14928.1]
CBM48+GH13
  G6O63_22105 (GlgB) [QJY17761.1]
  G6O63_22100 (GlgX) [QJY17760.1]
CBM50
  G6O63_17950 (NlpD) [QJY17098.1]
  G6O63_17530 (KbP) [QJY17026.1]
  G6O63_18600 [QJY17203.1]
  G6O63_08930 (MepM) [QJY15705.1]